Glycerophospholipid metabolism in Neobacillus mesonae

Class: Membrane lipid metabolism. Proteins placed by automatic annotation (unreviewed entries).

Member: glycerol-3-phosphate dehydrogenase [NAD(P)(+)] (EC 1.1.1.94); glycerol-3-phosphate dehydrogenase (NAD(+)) (EC 1.1.1.8). Genes: gpsA (CHR53_18900, A0A3Q9QYA3)
  sn-glycerol 3-phosphate + NAD(+) = dihydroxyacetone phosphate + NADH + H(+) [RHEA:11092]
  sn-glycerol 3-phosphate + NADP(+) = dihydroxyacetone phosphate + NADPH + H(+) [RHEA:11096]
Member: glycerol-3-phosphate dehydrogenase [NAD(P)(+)] (EC 1.1.1.94). Genes: CHR53_14820 (A0A3Q9QV44)
  sn-glycerol 3-phosphate + NADP(+) = dihydroxyacetone phosphate + NADPH + H(+) [RHEA:11096]
Member: heptaprenylglyceryl phosphate synthase (EC 2.5.1.n9). Genes: pcrB (CHR53_02460, A0A3T0HTA4)
  sn-glycerol 1-phosphate + all-trans-heptaprenyl diphosphate = 3-heptaprenyl-sn-glycero-1-phosphate + diphosphate [RHEA:33495]
